Organism: Eragrostis curvula
Source: MapMan bin assignment (PLAZA 5.0)

Genes assigned to this bin (3):
- EJB05_38163
- EJB05_38190
- EJB05_38198

MapMan bin: Protein homeostasis > protein quality control > ER Quality Control (ERQC) machinery > calnexin/calreticulin chaperone system > CNX-CRT cycle > lectin chaperone (CNX)
Identifier: 19.1.1.1.1.1
Parent bin: Protein homeostasis > protein quality control > ER Quality Control (ERQC) machinery > calnexin/calreticulin chaperone system > CNX-CRT cycle
